Organism: Muribacter muris. Proteins placed by automatic annotation (unreviewed entries).

Sub-pathway: IMP from 5-formamido-1-(5-phospho-D-ribosyl)imidazole-4-carboxamide
Step 1 of 1: IMP cyclohydrolase (EC 3.5.4.10); phosphoribosylaminoimidazolecarboxamide formyltransferase (EC 2.1.2.3). Genes: purH (RO21_06770, A0A0J5P4G4)
  IMP + H2O = 5-formamido-1-(5-phospho-D-ribosyl)imidazole-4-carboxamide [RHEA:18445]
  (6R)-10-formyltetrahydrofolate + 5-amino-1-(5-phospho-beta-D-ribosyl)imidazole-4-carboxamide = 5-formamido-1-(5-phospho-D-ribosyl)imidazole-4-carboxamide + (6S)-5,6,7,8-tetrahydrofolate [RHEA:22192]

Sub-pathway: N(1)-(5-phospho-D-ribosyl)glycinamide from 5-phospho-alpha-D-ribose 1-diphosphate
Step 1 of 2: amidophosphoribosyltransferase (EC 2.4.2.14). Genes: purF (RO21_03520, A0A0J5P8T7)
  5-phospho-beta-D-ribosylamine + L-glutamate + diphosphate = 5-phospho-alpha-D-ribose 1-diphosphate + L-glutamine + H2O [RHEA:14905]
Step 2 of 2: phosphoribosylamine--glycine ligase (EC 6.3.4.13). Genes: purD (RO21_00685, A0A0J5P9K3)
  5-phospho-beta-D-ribosylamine + glycine + ATP = N(1)-(5-phospho-beta-D-ribosyl)glycinamide + ADP + phosphate + H(+) [RHEA:17453]

Sub-pathway: N(2)-formyl-N(1)-(5-phospho-D-ribosyl)glycinamide from N(1)-(5-phospho-D-ribosyl)glycinamide (10-formyl THF route)
Step 1 of 1: phosphoribosylglycinamide formyltransferase 1 (EC 2.1.2.2). Genes: purN (RO21_00915, A0A0J5S6F1)
  N(1)-(5-phospho-beta-D-ribosyl)glycinamide + (6R)-10-formyltetrahydrofolate = N(2)-formyl-N(1)-(5-phospho-beta-D-ribosyl)glycinamide + (6S)-5,6,7,8-tetrahydrofolate + H(+) [RHEA:15053]

Sub-pathway: N(2)-formyl-N(1)-(5-phospho-D-ribosyl)glycinamide from N(1)-(5-phospho-D-ribosyl)glycinamide (formate route)
Step 1 of 1: phosphoribosylglycinamide formyltransferase 2 (EC 6.3.1.21). Genes: purT (RO21_04700, A0A0J5P631)
  N(1)-(5-phospho-beta-D-ribosyl)glycinamide + formate + ATP = N(2)-formyl-N(1)-(5-phospho-beta-D-ribosyl)glycinamide + ADP + phosphate + H(+) [RHEA:24829]

Sub-pathway: 5-amino-1-(5-phospho-D-ribosyl)imidazole from N(2)-formyl-N(1)-(5-phospho-D-ribosyl)glycinamide
Step 1 of 2: phosphoribosylformylglycinamidine synthase (EC 6.3.5.3). Genes: purL (RO21_07910, A0A0J5P5S4)
  N(2)-formyl-N(1)-(5-phospho-beta-D-ribosyl)glycinamide + L-glutamine + ATP + H2O = 2-formamido-N(1)-(5-O-phospho-beta-D-ribosyl)acetamidine + L-glutamate + ADP + phosphate + H(+) [RHEA:17129]
Step 2 of 2: phosphoribosylformylglycinamidine cyclo-ligase (EC 6.3.3.1). Genes: purM (RO21_00910, A0A0J5P8B5)
  2-formamido-N(1)-(5-O-phospho-beta-D-ribosyl)acetamidine + ATP = 5-amino-1-(5-phospho-beta-D-ribosyl)imidazole + ADP + phosphate + H(+) [RHEA:23032]

Sub-pathway: 5-amino-1-(5-phospho-D-ribosyl)imidazole-4-carboxylate from 5-amino-1-(5-phospho-D-ribosyl)imidazole (N5-CAIR route)
Step 1 of 2: 5-(carboxyamino)imidazole ribonucleotide synthase (EC 6.3.4.18). Genes: purK (RO21_04535, A0A0J5P600)
  5-amino-1-(5-phospho-beta-D-ribosyl)imidazole + hydrogencarbonate + ATP = 5-carboxyamino-1-(5-phospho-D-ribosyl)imidazole + ADP + phosphate + 2 H(+) [RHEA:19317]
Step 2 of 2: 5-(carboxyamino)imidazole ribonucleotide mutase (EC 5.4.99.18). Genes: purE (RO21_04525, A0A0J5P6D3)
  5-carboxyamino-1-(5-phospho-D-ribosyl)imidazole + H(+) = 5-amino-1-(5-phospho-D-ribosyl)imidazole-4-carboxylate [RHEA:13193]

Sub-pathway: 5-amino-1-(5-phospho-D-ribosyl)imidazole-4-carboxamide from 5-amino-1-(5-phospho-D-ribosyl)imidazole-4-carboxylate
Step 1 of 2: phosphoribosylaminoimidazolesuccinocarboxamide synthase (EC 6.3.2.6). Genes: purC (RO21_01955, A0A0J5P9R7)
  5-amino-1-(5-phospho-D-ribosyl)imidazole-4-carboxylate + L-aspartate + ATP = (2S)-2-[5-amino-1-(5-phospho-beta-D-ribosyl)imidazole-4-carboxamido]succinate + ADP + phosphate + 2 H(+) [RHEA:22628]
Step 2 of 2: adenylosuccinate lyase (EC 4.3.2.2). Genes: RO21_08155 (A0A0J5P3P7)
  N(6)-(1,2-dicarboxyethyl)-AMP = fumarate + AMP [RHEA:16853]
  (2S)-2-[5-amino-1-(5-phospho-beta-D-ribosyl)imidazole-4-carboxamido]succinate = 5-amino-1-(5-phospho-beta-D-ribosyl)imidazole-4-carboxamide + fumarate [RHEA:23920]

Pathway: IMP biosynthesis via de novo pathway (purine metabolism) in Muribacter muris.
